Organism: Anabaena cylindrica PCC 7122. Proteins placed by automatic annotation (unreviewed entries).

Member: D-alanine--D-alanine ligase (EC 6.3.2.4). Genes: ddl (Anacy_2243, K9ZGN6)
  2 D-alanine + ATP = D-alanyl-D-alanine + ADP + phosphate + H(+) [RHEA:11224]
Member: UDP-N-acetylmuramate dehydrogenase (EC 1.3.1.98). Genes: murB (Anacy_0261, K9Z9L8)
  UDP-N-acetyl-alpha-D-muramate + NADP(+) = UDP-N-acetyl-3-O-(1-carboxyvinyl)-alpha-D-glucosamine + NADPH + H(+) [RHEA:12248]
Member: glutamate racemase (EC 5.1.1.3). Genes: murI (Anacy_0568, K9ZC21)
  L-glutamate = D-glutamate [RHEA:12813]
Member: UDP-N-acetylglucosamine 1-carboxyvinyltransferase (EC 2.5.1.7). Genes: murA (Anacy_4470, K9ZKR3)
  phosphoenolpyruvate + UDP-N-acetyl-alpha-D-glucosamine = UDP-N-acetyl-3-O-(1-carboxyvinyl)-alpha-D-glucosamine + phosphate [RHEA:18681]
Member: UDP-N-acetylmuramate--L-alanine ligase (EC 6.3.2.8). Genes: murC (Anacy_0262, K9ZB98)
  UDP-N-acetyl-alpha-D-muramate + L-alanine + ATP = UDP-N-acetyl-alpha-D-muramoyl-L-alanine + ADP + phosphate + H(+) [RHEA:23372]
Member: UDP-N-acetylmuramoyl-L-alanyl-D-glutamate--2,6-diaminopimelate ligase (EC 6.3.2.13). Genes: murE (Anacy_3204, K9ZJ78)
  UDP-N-acetyl-alpha-D-muramoyl-L-alanyl-D-glutamate + meso-2,6-diaminopimelate + ATP = UDP-N-acetyl-alpha-D-muramoyl-L-alanyl-gamma-D-glutamyl-meso-2,6-diaminopimelate + ADP + phosphate + H(+) [RHEA:23676]
Member: peptidoglycan glycosyltransferase (EC 2.4.99.28). Genes: rodA (Anacy_3762, K9ZIT1)
  [GlcNAc-(1->4)-Mur2Ac(oyl-L-Ala-gamma-D-Glu-L-Lys-D-Ala-D-Ala)](n)-di-trans,octa-cis-undecaprenyl diphosphate + beta-D-GlcNAc-(1->4)-Mur2Ac(oyl-L-Ala-gamma-D-Glu-L-Lys-D-Ala-D-Ala)-di-trans,octa-cis-undecaprenyl diphosphate = [GlcNAc-(1->4)-Mur2Ac(oyl-L-Ala-gamma-D-Glu-L-Lys-D-Ala-D-Ala)](n+1)-di-trans,octa-cis-undecaprenyl diphosphate + di-trans,octa-cis-undecaprenyl diphosphate + H(+) [RHEA:23708]
Member: UDP-N-acetylmuramoyl-tripeptide--D-alanyl-D-alanine ligase (EC 6.3.2.10). Genes: murF (Anacy_1953, K9ZDZ9)
  D-alanyl-D-alanine + UDP-N-acetyl-alpha-D-muramoyl-L-alanyl-gamma-D-glutamyl-meso-2,6-diaminopimelate + ATP = UDP-N-acetyl-alpha-D-muramoyl-L-alanyl-gamma-D-glutamyl-meso-2,6-diaminopimeloyl-D-alanyl-D-alanine + ADP + phosphate + H(+) [RHEA:28374]
Member: phospho-N-acetylmuramoyl-pentapeptide-transferase (EC 2.7.8.13). Genes: mraY (Anacy_1582, K9ZFF0)
  UDP-N-acetyl-alpha-D-muramoyl-L-alanyl-gamma-D-glutamyl-meso-2,6-diaminopimeloyl-D-alanyl-D-alanine + di-trans,octa-cis-undecaprenyl phosphate = di-trans,octa-cis-undecaprenyl diphospho-N-acetyl-alpha-D-muramoyl-L-alanyl-D-glutamyl-meso-2,6-diaminopimeloyl-D-alanyl-D-alanine + UMP [RHEA:28386]
Member: undecaprenyldiphospho-muramoylpentapeptide beta-N-acetylglucosaminyltransferase (EC 2.4.1.227). Genes: murG (Anacy_3725, K9ZK14)
  di-trans,octa-cis-undecaprenyl diphospho-N-acetyl-alpha-D-muramoyl-L-alanyl-D-glutamyl-meso-2,6-diaminopimeloyl-D-alanyl-D-alanine + UDP-N-acetyl-alpha-D-glucosamine = di-trans,octa-cis-undecaprenyl diphospho-[N-acetyl-alpha-D-glucosaminyl-(1->4)]-N-acetyl-alpha-D-muramoyl-L-alanyl-D-glutamyl-meso-2,6-diaminopimeloyl-D-alanyl-D-alanine + UDP + H(+) [RHEA:31227]
Member: lipid II isoglutaminyl synthase (glutamine-hydrolyzing) (EC 6.3.5.13); glutaminase (EC 3.5.1.2). Genes: gatD (Anacy_4537, K9ZMX1)
  beta-D-GlcNAc-(1->4)-Mur2Ac(oyl-L-Ala-gamma-D-Glu-L-Lys-D-Ala-D-Ala)-di-trans,octa-cis-undecaprenyl diphosphate + L-glutamine + ATP + H2O = beta-D-GlcNAc-(1->4)-Mur2Ac(oyl-L-Ala-D-isoglutaminyl-L-Lys-D-Ala-D-Ala)-di-trans,octa-cis-undecaprenyl diphosphate + L-glutamate + ADP + phosphate + H(+) [RHEA:57928]
  L-glutamine + H2O = L-glutamate + NH4(+) [RHEA:15889]
Member: lipid II isoglutaminyl synthase (glutamine-hydrolyzing) (EC 6.3.5.13). Genes: murT (Anacy_5262, K9ZP66)
  beta-D-GlcNAc-(1->4)-Mur2Ac(oyl-L-Ala-gamma-D-Glu-L-Lys-D-Ala-D-Ala)-di-trans,octa-cis-undecaprenyl diphosphate + L-glutamine + ATP + H2O = beta-D-GlcNAc-(1->4)-Mur2Ac(oyl-L-Ala-D-isoglutaminyl-L-Lys-D-Ala-D-Ala)-di-trans,octa-cis-undecaprenyl diphosphate + L-glutamate + ADP + phosphate + H(+) [RHEA:57928]
  beta-D-GlcNAc-(1->4)-Mur2Ac(oyl-L-Ala-gamma-D-Glu-L-Lys-D-Ala-D-Ala)-di-trans,octa-cis-undecaprenyl diphosphate + ATP = beta-D-GlcNAc-(1->4)-Mur2Ac(oyl-L-Ala-gamma-D-O-P-Glu-L-Lys-D-Ala-D-Ala)-di-trans,octa-cis-undecaprenyl diphosphate + ADP [RHEA:59488]
  beta-D-GlcNAc-(1->4)-Mur2Ac(oyl-L-Ala-gamma-D-O-P-Glu-L-Lys-D-Ala-D-Ala)-di-trans,octa-cis-undecaprenyl diphosphate + NH4(+) = beta-D-GlcNAc-(1->4)-Mur2Ac(oyl-L-Ala-D-isoglutaminyl-L-Lys-D-Ala-D-Ala)-di-trans,octa-cis-undecaprenyl diphosphate + phosphate + H(+) [RHEA:57932]
Member: UDP-N-acetylmuramoyl-L-alanine--L-glutamate ligase (EC 6.3.2.53). Genes: murD2 (Anacy_2275, K9ZEY0)
  UDP-N-acetyl-alpha-D-muramoyl-L-alanine + L-glutamate + ATP = UDP-N-acetyl-alpha-D-muramoyl-L-alanyl-L-glutamate + ADP + phosphate + H(+) [RHEA:58816]
Other members. Genes: Anacy_0186 (K9Z9C2), Anacy_0185 (K9ZB32), Anacy_1009 (K9ZCY5), murJ (Anacy_2387, K9ZF70), Anacy_3405 (K9ZJU4)

Pathway: peptidoglycan biosynthesis (cell wall biogenesis) in Anabaena cylindrica PCC 7122.
